Coenzyme metabolism > pyridoxalphosphate biosynthesis > salvage biosynthetic pathway
Glycine max, MapMan bin assignment (MapMan store resource 533)

Identifier: 7.7.2
Parent bin: Coenzyme metabolism > pyridoxalphosphate biosynthesis
Child terms with annotated genes: Coenzyme metabolism > pyridoxalphosphate biosynthesis > salvage biosynthetic pathway > pyridoxal kinase (SNO1/SOS4) (2)

Coenzyme metabolism > pyridoxalphosphate biosynthesis > salvage biosynthetic pathway > pyridoxal kinase (SNO1/SOS4) (2):
- LOC100811288 (pyridoxal kinase)
- LOC732558 (pyridoxal kinase)
